Receptor: mertk
Organism: Xenopus tropicalis

Ligands in cell-cell communication lists:
gas6: listed by ConnectomeDB2025; inferred from the human pair; PMID 25074926, 8939948, 9160883
lgals3: listed by ConnectomeDB2025; inferred from the human pair; PMID 35711472
pros1: listed by ConnectomeDB2025; inferred from the human pair; PMID 25074926
tub: listed by ConnectomeDB2025; inferred from the human pair; PMID 20978472
tulp1: listed by ConnectomeDB2025; inferred from the human pair; PMID 20978472